# NEURODEVELOPMENTAL DISORDER WITH MICROCEPHALY, HYPOTONIA, AND VARIABLE BRAIN ANOMALIES

Organism: Mus musculus
Source: Rat Genome Database disease ontology annotations
Evidence codes: ISO sequence orthology

A severe, autosomal recessive, neurodevelopmental, and neurodegenerative disorder characterized by global developmental delay apparent from infancy and profound intellectual disability. Brain imaging shows variable abnormalities, including cortical atrophy, thin corpus callosum, cerebellar hypoplasia, and delayed myelination. (OMIM)

Genes annotated directly (1):
- Prune1 (prune exopolyphosphatase): ISO from OMIM; ISO from ClinVar PMID:25741868

Identifier: DOID:9005194
Synonyms: NMIHBA; PRUNE1-RELATED CONDITION
Parent terms: is a microcephaly; is a Neurodevelopmental Disorders; is a Muscle Hypotonia
